Organism: Oryza brachyantha
Source: MapMan bin assignment (PLAZA 5.0)

Genes assigned to this bin (4):
LOC102710539 LOC102722896 OB07G12790 OB12G26030

MapMan bin: Protein homeostasis > ubiquitin-proteasome system > ubiquitin-fold protein deconjugation > ubiquitin deconjugation > UBP deubiquitinase activities > deubiquitinase (UBP5/8-11)
Identifier: 19.2.3.1.1.3
Parent bin: Protein homeostasis > ubiquitin-proteasome system > ubiquitin-fold protein deconjugation > ubiquitin deconjugation > UBP deubiquitinase activities
